Selenocysteinyl-tRNA(Sec) biosynthesis in Atribacter laminatus

Class: Aminoacyl-tRNA biosynthesis. Proteins placed by automatic annotation (unreviewed entries).

Sub-pathway: L-seryl-tRNA(Sec) from L-serine and tRNA(Sec)
Step 1 of 1: serine--tRNA ligase (EC 6.1.1.11). Genes: serS (RT761_01162, A0A7T1ALA9)
  tRNA(Sec) + L-serine + ATP = L-seryl-tRNA(Sec) + AMP + diphosphate + H(+) [RHEA:42580]
  tRNA(Ser) + L-serine + ATP = L-seryl-tRNA(Ser) + AMP + diphosphate + H(+) [RHEA:12292]
